Pathway: Phosphonate and phosphinate metabolism - Paenibacillus lautus
KEGG pathway plw00440
Organism: Paenibacillus lautus (Prokaryotes > Bacteria > Bacilli > Paenibacillus)
Derived from the reference map by orthology, which does not show that the pathway is active here.
Class: Metabolism > Metabolism of other amino acids

Reactions:
* Phosphonoacetaldehyde => Acetaldehyde. Phosphonoacetaldehyde + H2O <=> Acetaldehyde + Orthophosphate (R00747, EC 3.11.1.1). Catalysed by phosphonoacetaldehyde hydrolase: D5F53_28355.
* alpha-D-Ribose 1,2-cyclic phosphate 5-phosphate => D-Ribose 1,5-bisphosphate. alpha-D-Ribose 1,2-cyclic phosphate 5-phosphate + H2O <=> D-Ribose 1,5-bisphosphate (R10205, EC 3.1.4.55). Catalysed by phosphoribosyl 1,2-cyclic phosphate phosphodiesterase: D5F53_04015, D5F53_05770.
* 2-Aminoethylphosphonate => Phosphonoacetaldehyde. 2-Aminoethylphosphonate + Pyruvate <=> Phosphonoacetaldehyde + L-Alanine (R04152, EC 2.6.1.37). Catalysed by 2-aminoethylphosphonate-pyruvate transaminase: phnW (D5F53_28360).
